Organism: Arthrobacter livingstonensis. Proteins placed by automatic annotation (unreviewed entries).

Other members. Genes: efp (CVV68_09990, A0A2V5LAC4)

Pathway: polypeptide chain elongation (protein biosynthesis) in Arthrobacter livingstonensis.
